Organism: Tolypocladium ophioglossoides CBS 100239. Proteins placed by automatic annotation (unreviewed entries).

Sub-pathway: AMP from IMP
Step 1 of 2: adenylosuccinate synthase (EC 6.3.4.4). Genes: TOPH_06317 (A0A0L0N4P6)
  IMP + L-aspartate + GTP = N(6)-(1,2-dicarboxyethyl)-AMP + GDP + phosphate + 2 H(+) [RHEA:15753]
Step 2 of 2: adenylosuccinate lyase (EC 4.3.2.2). Genes: TOPH_06687 (A0A0L0N3I7)
  N(6)-(1,2-dicarboxyethyl)-AMP = fumarate + AMP [RHEA:16853]
  (2S)-2-[5-amino-1-(5-phospho-beta-D-ribosyl)imidazole-4-carboxamido]succinate = 5-amino-1-(5-phospho-beta-D-ribosyl)imidazole-4-carboxamide + fumarate [RHEA:23920]

Pathway: AMP biosynthesis via de novo pathway (purine metabolism) in Tolypocladium ophioglossoides CBS 100239.
